Degradation of flavonoids - Sphingobium fuliginis KK22
KEGG pathway sbar00946
Organism: Sphingobium fuliginis KK22 (Prokaryotes > Bacteria > Alphaproteobacteria > Sphingobium)
Genes are placed on KEGG's reference pathway by orthology. The organism may not use every step.
Class: Metabolism > Biosynthesis of other secondary metabolites

## Reactions
Daidzin => Daidzein. Daidzin + H2O <=> Daidzein + beta-D-Glucose (R13051, EC 3.2.1.21). Catalysed by beta-glucosidase: H5V43_16285, H5V43_17925, H5V43_17930, H5V43_19770, H5V43_19775, H5V43_20015.
Genistin => Genistein. Genistin + H2O <=> Genistein + beta-D-Glucose (R13052, EC 3.2.1.21). Catalysed by beta-glucosidase: H5V43_16285, H5V43_17925, H5V43_17930, H5V43_19770, H5V43_19775, H5V43_20015.
Isoquercitrin => Quercetin. Isoquercitrin + H2O <=> Quercetin + beta-D-Glucose (R13065, EC 3.2.1.21). Catalysed by beta-glucosidase: H5V43_16285, H5V43_17925, H5V43_17930, H5V43_19770, H5V43_19775, H5V43_20015.
Naringenin 7-O-beta-D-glucoside => Naringenin. Naringenin 7-O-beta-D-glucoside + H2O <=> Naringenin + beta-D-Glucose (R13081, EC 3.2.1.21). Catalysed by beta-glucosidase: H5V43_16285, H5V43_17925, H5V43_17930, H5V43_19770, H5V43_19775, H5V43_20015.
